Peptidoglycan biosynthesis in Planktotalea frisia

Class: Cell wall biogenesis. Proteins placed by automatic annotation (unreviewed entries).

Member: D-alanine--D-alanine ligase (EC 6.3.2.4). Genes: ddlB (PFRI_32160, A0A1L9NTM7)
  2 D-alanine + ATP = D-alanyl-D-alanine + ADP + phosphate + H(+) [RHEA:11224]
Member: UDP-N-acetylmuramate dehydrogenase (EC 1.3.1.98). Genes: murB (PFRI_32170, A0A1L9NTQ6)
  UDP-N-acetyl-alpha-D-muramate + NADP(+) = UDP-N-acetyl-3-O-(1-carboxyvinyl)-alpha-D-glucosamine + NADPH + H(+) [RHEA:12248]
Member: glutamate racemase (EC 5.1.1.3). Genes: murI (PFRI_39350, A0A1L9NRE5)
  L-glutamate = D-glutamate [RHEA:12813]
Member: UDP-N-acetylmuramoyl-L-alanine--D-glutamate ligase (EC 6.3.2.9). Genes: murD (PFRI_20980, A0A1L9NWN4)
  UDP-N-acetyl-alpha-D-muramoyl-L-alanine + D-glutamate + ATP = UDP-N-acetyl-alpha-D-muramoyl-L-alanyl-D-glutamate + ADP + phosphate + H(+) [RHEA:16429]
Member: UDP-N-acetylglucosamine 1-carboxyvinyltransferase (EC 2.5.1.7). Genes: murA (PFRI_04990, A0A1L9P193)
  phosphoenolpyruvate + UDP-N-acetyl-alpha-D-glucosamine = UDP-N-acetyl-3-O-(1-carboxyvinyl)-alpha-D-glucosamine + phosphate [RHEA:18681]
Member: UDP-N-acetylmuramate--L-alanine ligase (EC 6.3.2.8). Genes: murC (PFRI_01560, A0A1L9P2I7)
  UDP-N-acetyl-alpha-D-muramate + L-alanine + ATP = UDP-N-acetyl-alpha-D-muramoyl-L-alanine + ADP + phosphate + H(+) [RHEA:23372]
Member: UDP-N-acetylmuramoyl-L-alanyl-D-glutamate--2,6-diaminopimelate ligase (EC 6.3.2.13). Genes: murE (PFRI_01210, A0A1L9P239)
  UDP-N-acetyl-alpha-D-muramoyl-L-alanyl-D-glutamate + meso-2,6-diaminopimelate + ATP = UDP-N-acetyl-alpha-D-muramoyl-L-alanyl-gamma-D-glutamyl-meso-2,6-diaminopimelate + ADP + phosphate + H(+) [RHEA:23676]
Member: peptidoglycan glycosyltransferase (EC 2.4.99.28). Genes: mrdB (PFRI_41250, A0A1L9NQP6), pbpF (PFRI_24740, A0A1L9NVG7), mtgA (PFRI_22260, A0A1L9NWD0), mrcA (PFRI_19870, A0A1L9NWX3), pbpG (PFRI_09010, A0A1L9P016)
  [GlcNAc-(1->4)-Mur2Ac(oyl-L-Ala-gamma-D-Glu-L-Lys-D-Ala-D-Ala)](n)-di-trans,octa-cis-undecaprenyl diphosphate + beta-D-GlcNAc-(1->4)-Mur2Ac(oyl-L-Ala-gamma-D-Glu-L-Lys-D-Ala-D-Ala)-di-trans,octa-cis-undecaprenyl diphosphate = [GlcNAc-(1->4)-Mur2Ac(oyl-L-Ala-gamma-D-Glu-L-Lys-D-Ala-D-Ala)](n+1)-di-trans,octa-cis-undecaprenyl diphosphate + di-trans,octa-cis-undecaprenyl diphosphate + H(+) [RHEA:23708]
Member: UDP-N-acetylmuramoyl-tripeptide--D-alanyl-D-alanine ligase (EC 6.3.2.10). Genes: murF (PFRI_01220, A0A1L9P240)
  D-alanyl-D-alanine + UDP-N-acetyl-alpha-D-muramoyl-L-alanyl-gamma-D-glutamyl-meso-2,6-diaminopimelate + ATP = UDP-N-acetyl-alpha-D-muramoyl-L-alanyl-gamma-D-glutamyl-meso-2,6-diaminopimeloyl-D-alanyl-D-alanine + ADP + phosphate + H(+) [RHEA:28374]
Member: phospho-N-acetylmuramoyl-pentapeptide-transferase (EC 2.7.8.13). Genes: mraY (PFRI_01230, A0A1L9P289)
  UDP-N-acetyl-alpha-D-muramoyl-L-alanyl-gamma-D-glutamyl-meso-2,6-diaminopimeloyl-D-alanyl-D-alanine + di-trans,octa-cis-undecaprenyl phosphate = di-trans,octa-cis-undecaprenyl diphospho-N-acetyl-alpha-D-muramoyl-L-alanyl-D-glutamyl-meso-2,6-diaminopimeloyl-D-alanyl-D-alanine + UMP [RHEA:28386]
Member: undecaprenyldiphospho-muramoylpentapeptide beta-N-acetylglucosaminyltransferase (EC 2.4.1.227). Genes: murG (PFRI_01550, A0A1L9P2B4)
  di-trans,octa-cis-undecaprenyl diphospho-N-acetyl-alpha-D-muramoyl-L-alanyl-D-glutamyl-meso-2,6-diaminopimeloyl-D-alanyl-D-alanine + UDP-N-acetyl-alpha-D-glucosamine = di-trans,octa-cis-undecaprenyl diphospho-[N-acetyl-alpha-D-glucosaminyl-(1->4)]-N-acetyl-alpha-D-muramoyl-L-alanyl-D-glutamyl-meso-2,6-diaminopimeloyl-D-alanyl-D-alanine + UDP + H(+) [RHEA:31227]
Other members. Genes: dacF_1 (PFRI_29200, A0A1L9NUD6), murJ (PFRI_23230, A0A1L9NW71), PFRI_19710 (A0A1L9NXC6), ynhG_2 (PFRI_12670, A0A1L9NYY2), ynhG_1 (PFRI_10840, A0A1L9NZ08), erfK_3 (PFRI_12060, A0A1L9NZG2), erfK_2 (PFRI_12050, A0A1L9NZH9), erfK_4 (PFRI_12320, A0A1L9NZR6), PFRI_12530 (A0A1L9NZV2), erfK_1 (PFRI_08200, A0A1L9P052), PFRI_08180 (A0A1L9P066), PFRI_00700 (A0A1L9P2M9)
